Proline degradation in Thermoleptolyngbya sichuanensis A183

Genome GCF_013177315.1 (Cyanobacteriota); 2 of 2 orthologous groups present.

- AdhE, Succinate-semialdehyde dehydrogenase (COG1012; EC 1.2.1.16): HPC62_RS01160 (WP_172353385.1, 463 aa), HPC62_RS02520 (WP_172353610.1, 490 aa), HPC62_RS07520 (WP_172354498.1, 998 aa), HPC62_RS07770 (WP_172354577.1, 549 aa), HPC62_RS10220 (WP_225910627.1, 532 aa), HPC62_RS16070 (WP_216655271.1, 482 aa), HPC62_RS18710 (WP_172358032.1, 926 aa)
- PutA, Proline dehydrogenase (COG0506; EC 1.5.5.2): HPC62_RS07520 (WP_172354498.1, 998 aa)
